One subsystem of EMBL GEMs Tenacibaculum ovolyticum DSM 18103, a genome-scale metabolic model of Tenacibaculum ovolyticum DSM 18103: 7 reactions and 4 genes.
The model file names no subsystems; reactions are grouped by the subsystem or pathway that their identifiers have in BiGG, VMH, KEGG or MetaCyc, so a group may be only a fragment of its pathway.

1. Allantoinase, EC 3.5.2.5
   Allantoin + H2O => Allantoate + H+  (cytosol)
   Genes: WP_081411144.1

2. GLYCL 2, EC 2.1.2.10
   CO2 + 5,10-Methylenetetrahydrofolate + NADH + Ammonium => Glycine + NAD+ + 5,6,7,8-Tetrahydrofolate  (cytosol)
   Genes: WP_028888553.1

3. Carboxylic acid dissociation
   CO2 + H2O <=> Carbonic acid  (cytosol)
   Genes: WP_028890499.1

4. Nitric Oxide reductase (cytochrome b) periplasmic
   Menaquinol 8 [cytosol] + 2 Nitric oxide [periplasm] => Menaquinone 8 [cytosol] + H2O [periplasm] + Nitrous oxide [periplasm]
   Genes: WP_043706356.1

5. Nitrite Reductase (Ubiquinole-8, periplasm)
   3 Ubiquinol-8 [cytosol] + 2 H+ [periplasm] + Nitrite [periplasm] => 3 Ubiquinone-8 [cytosol] + 2 H2O [periplasm] + Ammonium [periplasm]

6. Nitrite Reductase (Menaquinole-8, periplasm)
   3 Menaquinol 8 [cytosol] + 2 H+ [periplasm] + Nitrite [periplasm] => 3 Menaquinone 8 [cytosol] + 2 H2O [periplasm] + Ammonium [periplasm]

7. Ureidoglycolate hydrolase, EC 3.5.3.19
   2 H+ + H2O + (-)-Ureidoglycolate => CO2 + Glyoxylate + 2 Ammonium  (cytosol)

Subsystem: Nitrogen metabolism